Ubiquinone and other terpenoid-quinone biosynthesis - Afipia carboxydohydrogena
KEGG pathway pcax00130
Organism: Afipia carboxydohydrogena (Prokaryotes > Bacteria > Alphaproteobacteria > Afipia)
Derived from the reference map by orthology, which does not show that the pathway is active here.
Class: Metabolism > Metabolism of cofactors and vitamins

[Ubiquinone biosynthesis, O2-independent, prokaryotes, chorismate (+ polyprenyl-PP) => ubiquinol (module M00989, partly present)]
(1) Chorismate <=> 4-Hydroxybenzoate. Reaction R01302. No gene is listed for this step.
(2) 4-Hydroxybenzoate + all-trans-Polyprenyl diphosphate => 4-Hydroxy-3-polyprenylbenzoate. all-trans-Polyprenyl diphosphate + 4-Hydroxybenzoate <=> 4-Hydroxy-3-polyprenylbenzoate + Diphosphate (R05000, EC 2.5.1.39). Catalysed by 4-hydroxybenzoate polyprenyltransferase: ubiA (AFIC_002790).
(3) 4-Hydroxy-3-polyprenylbenzoate => 2-Polyprenylphenol. 2-Polyprenylphenol + CO2 <=> 4-Hydroxy-3-polyprenylbenzoate (R04985, EC 4.1.1.98). Catalysed by 4-hydroxy-3-polyprenylbenzoate decarboxylase: AFIC_000772; flavin prenyltransferase: AFIC_000771.
(4) 2-Polyprenylphenol => 2-Polyprenyl-6-hydroxyphenol. 2-Polyprenylphenol + Prephenate + Acceptor <=> 2-Polyprenyl-6-hydroxyphenol + Phenylpyruvate + CO2 + Reduced acceptor (R13439, EC 1.97.1.15). Catalysed by 2-(all-trans-polyprenyl)phenol 6-hydroxylase (prephenate) UbiU: AFIC_000774; 2-(all-trans-polyprenyl)phenol 6-hydroxylase (prephenate) UbiV: AFIC_000775.
(5) 2-Polyprenyl-6-hydroxyphenol => 2-Polyprenyl-6-methoxyphenol. 2-Polyprenyl-6-hydroxyphenol + S-Adenosyl-L-methionine <=> 2-Polyprenyl-6-methoxyphenol + S-Adenosyl-L-homocysteine (R08769, EC 2.1.1.222). Catalysed by 2-polyprenyl-6-hydroxyphenyl methylase / 3-demethylubiquinone-9 3-methyltransferase: ubiG (AFIC_000378).
(6) 2-Polyprenyl-6-methoxyphenol => 2-Methoxy-6-all-trans-polyprenyl-1,4-benzoquinol. 2-Polyprenyl-6-methoxyphenol + Prephenate + Acceptor <=> 2-Methoxy-6-all-trans-polyprenyl-1,4-benzoquinol + Phenylpyruvate + CO2 + Reduced acceptor (R13440, EC 1.97.1.15). Catalysed by 2-(all-trans-polyprenyl)phenol 6-hydroxylase (prephenate) UbiU: AFIC_000774; 2-(all-trans-polyprenyl)phenol 6-hydroxylase (prephenate) UbiV: AFIC_000775.
(7) 2-Methoxy-6-all-trans-polyprenyl-1,4-benzoquinol => 5-Methoxy-2-methyl-3-(all-trans-polyprenyl)benzene-1,4-diol. S-Adenosyl-L-methionine + 2-Methoxy-6-all-trans-polyprenyl-1,4-benzoquinol <=> S-Adenosyl-L-homocysteine + 5-Methoxy-2-methyl-3-(all-trans-polyprenyl)benzene-1,4-diol (R09737, EC 2.1.1.201). Catalysed by demethylmenaquinone methyltransferase / 2-methoxy-6-polyprenyl-1,4-benzoquinol methylase: ubiE (AFIC_000046).
(8) 5-Methoxy-2-methyl-3-(all-trans-polyprenyl)benzene-1,4-diol => 3-Demethylubiquinol. 5-Methoxy-2-methyl-3-(all-trans-polyprenyl)benzene-1,4-diol + Prephenate + Acceptor <=> 3-Demethylubiquinol + Phenylpyruvate + CO2 + Reduced acceptor (R13441, EC 1.97.1.15). Catalysed by 2-(all-trans-polyprenyl)phenol 6-hydroxylase (prephenate) UbiU: AFIC_000774; 2-(all-trans-polyprenyl)phenol 6-hydroxylase (prephenate) UbiV: AFIC_000775.
(9) 3-Demethylubiquinol => Ubiquinol. S-Adenosyl-L-methionine + 3-Demethylubiquinol <=> S-Adenosyl-L-homocysteine + Ubiquinol (R12657, EC 2.1.1.64). Catalysed by 2-polyprenyl-6-hydroxyphenyl methylase / 3-demethylubiquinone-9 3-methyltransferase: ubiG.

[Further reactions]
* Demethylmenaquinol => Menaquinol. Demethylmenaquinol + S-Adenosyl-L-methionine <=> Menaquinol + S-Adenosyl-L-homocysteine (R09736, EC 2.1.1.163). Catalysed by demethylmenaquinone methyltransferase / 2-methoxy-6-polyprenyl-1,4-benzoquinol methylase: ubiE.
* 2-Polyprenyl-6-methoxyphenol => 2-Methoxy-6-all-trans-polyprenyl-1,4-benzoquinol. 2-Polyprenyl-6-methoxyphenol + Oxygen <=> 2-Methoxy-6-all-trans-polyprenyl-1,4-benzoquinol + H2O (R12658, EC 1.14.13.-). Catalysed by 2-octaprenyl-6-methoxyphenol hydroxylase: AFIC_000223, AFIC_001699.
* Phylloquinone => Phylloquinol. Phylloquinone + NADH + H+ <=> Phylloquinol + NAD+ (R03816, EC 1.6.5.2). Catalysed by NAD(P)H dehydrogenase (quinone): wrbA (AFIC_000818).
* Menaquinone => Menaquinol. Menaquinone + H+ + NADH <=> Menaquinol + NAD+ (R02964, EC 1.6.5.2). Catalysed by NAD(P)H dehydrogenase (quinone): wrbA.
* 2-Polyprenyl-6-methoxyphenol + Oxygen <=> 2-Polyprenyl-6-methoxy-1,4-benzoquinone + H2O (R08773, EC 1.14.13.-). Catalysed by 2-octaprenyl-6-methoxyphenol hydroxylase: AFIC_000223, AFIC_001699.
* 2-Polyprenyl-6-methoxy-1,4-benzoquinone + S-Adenosyl-L-methionine <=> 2-Polyprenyl-3-methyl-6-methoxy-1,4-benzoquinone + S-Adenosyl-L-homocysteine (R08774). Catalysed by demethylmenaquinone methyltransferase / 2-methoxy-6-polyprenyl-1,4-benzoquinol methylase: ubiE.

[Other genes on the map]
* AFIC_000773: SCP2 sterol-binding domain-containing protein [K24843]
